abscisic acid biosynthesis

Organism: Oropetium thomaeum
Source: OthomaeumCyc enzyme list, placed on PMN pathways by enzyme name (computationally predicted pathway/genome database)

Reaction steps:
1. violaxanthin => trans-neoxanthin (EC 5.3.99.9; RXN1F-155)
   no enzyme is linked to this step in the database
2. trans-neoxanthin => 9'-cis-neoxanthin (EC 5.2.1; RXN-8074)
   no enzyme is linked to this step in the database
3. 9'-cis-neoxanthin + dioxygen => 2-cis,4-trans-xanthoxin + (3S,5R,6R)-3,5-dihydroxy-6,7-didehydro-5,6-dihydro-12'-apo-β-caroten-12'-al (EC 1.13.11.51; RXN-698)
   enzyme: 9-cis-epoxycarotenoid dioxygenase, encoded by Oropetium_20150105_24066, Oropetium_20150105_06143, Oropetium_20150105_09467, Oropetium_20150105_18266, Oropetium_20150105_19319, Oropetium_20150105_08350, Oropetium_20150105_28374
4. 2-cis,4-trans-xanthoxin + NAD+ => (+)-cis-abscisic aldehyde + NADH + H+ (EC 1.1.1.288; 1.1.1.288-RXN)
   enzyme: xanthoxin dehydrogenase, encoded by Oropetium_20150105_10129, Oropetium_20150105_17064, Oropetium_20150105_21542, Oropetium_20150105_01051
5. (+)-cis-abscisic aldehyde + H2O + dioxygen => H+ + 2-cis-abscisate + hydrogen peroxide (EC 1.2.3.14; 1.2.3.14-RXN)
   no enzyme is linked to this step in the database

Genes (11): Oropetium_20150105_24066, Oropetium_20150105_06143, Oropetium_20150105_09467, Oropetium_20150105_18266, Oropetium_20150105_19319, Oropetium_20150105_08350, Oropetium_20150105_28374, Oropetium_20150105_10129, Oropetium_20150105_17064, Oropetium_20150105_21542, Oropetium_20150105_01051

Identifier: PWY-695
Synonyms: ABA synthesis
Pathway class: Abscisic Acid Biosynthesis
Linked pathways: 2-cis-abscisate -> abscisic acid degradation to phaseic acid -> abscisic acid degradation by glucosylation
Expected taxonomic range: Embryophyta
Evidence in the reference record: experimental
References: PMID 15862093, 12692318

Summary (from the reference record of this pathway):
Abscisic acid was initially thought to induce abscission of leaves. Now, however, abscission is known to be regulated by ethylene. Accumulation of ABA during seed development has been associated with maturation of the seed, development of desiccation tolerance and suppression of vivipary. Rapid increases of ABA has also been linked to water stress-induced closure of stomata. (Buchanan et al, Biochemistry and Molecular Biology of Plants).
